AGORA2 Methylobacterium mesophilicum SR1 6 6: Galactose metabolism
Organism: Methylobacterium mesophilicum SR1 6 6
4 reactions and 8 genes.
Reactions are grouped by the subsystem they have in other AGORA2 strains.

- 2-Dehydro-3-deoxy-D-galactonate + ATP → 2-Dehydro-3-deoxy-D-galactonate 6-phosphate + ADP + H+ in the cytoplasm. 2-dehydro-3-deoxygalactonokinase (EC 2.7.1.58), encoded by g.32388.CDS.1753.
- 2-Dehydro-3-deoxy-D-galactonate 6-phosphate ⇌ Glyceraldehyde 3-phosphate + Pyruvate in the cytoplasm. 2-dehydro-3-deoxy-6-phosphogalactonate aldolase (EC 4.1.2.21), encoded by g.32388.CDS.1324 or g.32388.CDS.339.
- D-Glucose 1-phosphate + H+ + UTP ⇌ Diphosphate + UDPglucose in the cytoplasm. UTP-Glucose-1-Phosphate Uridylyltransferase (EC 2.7.7.9), encoded by g.32388.CDS.244.
- UDPglucose ⇌ UDP-D-galactose(2-) in the cytoplasm. UDPglucose 4-Epimerase (EC 5.1.3.2), encoded by g.32388.CDS.823 or g.32388.CDS.3543 or g.32388.CDS.4272 or g.32388.CDS.1957.

Genes: g.32388.CDS.1753, g.32388.CDS.1324, g.32388.CDS.339, g.32388.CDS.244, g.32388.CDS.823, g.32388.CDS.3543, g.32388.CDS.4272, g.32388.CDS.1957